EMBL GEMs Demequina sediminicola NBRC 105855: Murein Recycling
Organism: Demequina sediminicola NBRC 105855
4 reactions and 2 genes.
The model file names no subsystems; reactions are grouped by the subsystem or pathway that their identifiers have in BiGG, VMH, KEGG or MetaCyc, so a group may be only a fragment of its pathway.

reaction | equation | compartment | EC | gene rule | PMID
MDDEP1pp: Murein D,D-endopeptidase (murein4px4p) (periplasm) | H2O + Two disacharide linked murein units, tetrapeptide corsslinked tetrapeptide (A2pm->D-ala) (middle of chain) => Two linked disacharide tetrapeptide murein units (uncrosslinked, middle of chain) | periplasm | - | WP_082093399.1 | -
MDDEP3pp: Murein D,D-endopeptidase (murein5px4p) (periplasm) | H2O + Two disacharide linked murein units, pentapeptide crosslinked tetrapeptide (A2pm->D-ala) (middle of chain) => Two linked disacharide pentapeptide and tetrapeptide murein units (uncrosslinked, middle of chain) | periplasm | - | WP_082093399.1 | -
MLTGY3pp: Murein lytic transglycosylase (murein3p3p) (periplasm) | Two linked disacharide tripeptide murein units (uncrosslinked, middle of chain) => 2 N-Acetyl-D-glucosamine(anhydrous)N-Acetylmuramyl-tripeptide | periplasm | - | WP_082093589.1 | -
AGM3PApp: N-Acetyl-D-glucosamine(anhydrous)N-Acetylmuramyl-tripeptide amidase (periplasm) | N-Acetyl-D-glucosamine(anhydrous)N-Acetylmuramyl-tripeptide + H2O => L-alanine-D-glutamate-meso-2,6-diaminoheptanedioate + N-Acetyl-D-glucosamine(anhydrous)N-Acetylmuramic acid | periplasm | - | - | -

Genes: WP_082093399.1, WP_082093589.1